Acetyl-CoA biosynthesis in Rubneribacter badeniensis

Class: Metabolic intermediate biosynthesis. Proteins placed by automatic annotation (unreviewed entries).

Sub-pathway: acetyl-CoA from acetate
Step 1 of 2: acetate kinase (EC 2.7.2.1). Genes: ackA (C2L80_01135, A0A2K2U879)
  acetate + ATP = acetyl phosphate + ADP [RHEA:11352]
